EMBL GEMs Nonomuraea jiangxiensis CGMCC 4 6533: Glucan Metabolism
Organism: Nonomuraea jiangxiensis CGMCC 4 6533
5 reactions and 4 genes.
The model file names no subsystems; reactions are grouped by the subsystem or pathway that their identifiers have in BiGG, VMH, KEGG or MetaCyc, so a group may be only a fragment of its pathway.

1. Glucan hydrolysis by beta-1,4- and beta-1,3 glucosidase (GLS)
   3 H2O + Beta-1,3/1,4-glucan (Barley, n=4, Glc beta1->3,4 Glc) → 4 D-Glucose  (cytosol)
   Genes: WP_090931327.1 or WP_090934045.1 or WP_090947056.1

2. Glucan hydrolysis by beta-1,4- and beta-1,3 glucosidase (GLS2)
   5 H2O + Beta-1,3/1,4-glucan (Barley, n=6, Glc beta1->3,4 Glc) → 6 D-Glucose  (cytosol)
   Genes: WP_090931327.1 or WP_090934045.1 or WP_090947056.1

3. Glucan hydrolysis by beta-1,4- and beta-1,3 glucosidase (GLS2e)
   249 H2O + Beta-1,3/1,4-glucan (Barley, n=1500, Glc beta1->3,4 Glc) → 250 Beta-1,3/1,4-glucan (Barley, n=6, Glc beta1->3,4 Glc)  (extracellular space)
   Genes: WP_090930280.1

4. Glucan hydrolysis by beta-1,4- and beta-1,3 glucosidase (GLS3e)
   309 H2O + Beta-1,3/1,4-glucan (Barley, n=1500, Glc beta1->3,4 Glc) → 180 Beta-1,3/1,4-glucan (Barley, n=4, Glc beta1->3,4 Glc) + 130 Beta-1,3/1,4-glucan (Barley, n=6, Glc beta1->3,4 Glc)  (extracellular space)
   Genes: WP_090930280.1

5. Glucan hydrolysis by beta-1,4- and beta-1,3 glucosidase (GLSe)
   374 H2O + Beta-1,3/1,4-glucan (Barley, n=1500, Glc beta1->3,4 Glc) → 375 Beta-1,3/1,4-glucan (Barley, n=4, Glc beta1->3,4 Glc)  (extracellular space)
   Genes: WP_090930280.1

Genes: WP_090931327.1, WP_090934045.1, WP_090947056.1, WP_090930280.1